Organism: Thermanaerosceptrum fracticalcis. Proteins placed by automatic annotation (unreviewed entries).

Sub-pathway: FAD from FMN
Step 1 of 1: FAD synthase (EC 2.7.7.2); riboflavin kinase (EC 2.7.1.26). Genes: BR63_04980 (A0A7G6E0W6)
  FMN + ATP + H(+) = FAD + diphosphate [RHEA:17237]
  riboflavin + ATP = FMN + ADP + H(+) [RHEA:14357]

Pathway: FAD biosynthesis (cofactor biosynthesis) in Thermanaerosceptrum fracticalcis.
